Complex: Predicted complex CWF19L2-XAB2
Organism: Homo sapiens
Complex Portal accession: CPX-20523

Components:
- CWF19L2 (Pre-mRNA splicing factor CWF19L2, UniProt Q2TBE0)
- XAB2 (Pre-mRNA-splicing factor SYF1, UniProt Q9HCS7)

hu.MAP: huMAP3_00352.1
Evidence: machine learning method evidence used in automatic assertion (ECO:0008004)